# Photosynthesis > photophosphorylation

Organism: Cucumis sativus L.
Source: MapMan bin assignment (PLAZA 5.0)

Photosynthesis > photophosphorylation > photosystem II (89):
CsaV3_6G042430, CsaV3_5G025330, CsaV3_7G008250, CsaV3_6G013800, CsaV3_3G023260, CsaV3_3G008350, CsaV3_3G034730, CsaV3_1G037900, CsaV3_6G031060, CsaV3_1G036560, CsaV3_5G040160, CsaV3_5G038040, CsaV3_6G051530, CsaV3_7G031880, CsaV3_4G027240, CsaV3_7G033430, CsaV3_4G000660, CsaV3_3G001110, CsaV3_1G019610, CsaV3_1G007920, CsaV3_4G008970, CsaV3_4G004370, CsaV3_1G045680, CsaV3_5G026110, CsaV3_3G002290,
CsaV3_3G016270, CsaV3_2G002980, CsaV3_2G004910, CsaV3_7G002620, CsaV3_5G013710, CsaV3_6G047590, CsaV3_2G010250, CsaV3_6G042680, CsaV3_3G032110, CsaV3_2G001270, CsaV3_3G012890, CsaV3_7G005790, CsaV3_3G007570, CsaV3_3G019580, CsaV3_2G016630, CsaV3_3G027490, CsaV3_4G024440, CsaV3_3G019720, CsaV3_4G027340, CsaV3_6G051520, CsaV3_7G004070, CsaV3_1G001340, CsaV3_2G013300, CsaV3_2G025190, CsaV3_6G012790,
CsaV3_2G004360, CsaV3_1G006050, CsaV3_4G002670, CsaV3_5G039350, CsaV3_3G018030, CsaV3_1G043150, CsaV3_1G032510, CsaV3_3G005950, CsaV3_3G006270, CsaV3_3G031580, CsaV3_2G004030, CsaV3_7G004300, CsaV3_3G042370, CsaV3_6G008350, CsaV3_6G005050, CsaV3_5G026220, CsaV3_7G008540, CsaV3_5G030690, CsaV3_4G007520, CsaV3_6G005340, CsaV3_6G034480, CsaV3_3G045770, CsaV3_4G037130, CsaV3_1G040810, CsaV3_3G018570,
CsaV3_4G037740, CsaV3_2G025120, CsaV3_2G008330, CsaV3_4G017550, CsaV3_UNG207960, CsaV3_5G036960, CsaV3_2G009240, CsaV3_7G027520, CsaV3_7G030600, CsaV3_1G011330, CsaV3_4G026100, CsaV3_4G007600, CsaV3_3G017320, CsaV3_5G039130

Photosynthesis > photophosphorylation > cytochrome b6/f complex (12):
CsaV3_5G032010, CsaV3_6G042720, CsaV3_7G010230, CsaV3_4G010120, CsaV3_7G010090, CsaV3_7G004050, CsaV3_1G004470, CsaV3_5G024570, CsaV3_7G029440, CsaV3_5G024930, CsaV3_3G005970, CsaV3_3G016830

Photosynthesis > photophosphorylation > Cytb6/f to PS-I electron carriers (2):
CsaV3_6G053010, CsaV3_3G046150

Photosynthesis > photophosphorylation > photosystem I (23):
- CsaV3_2G010090
- CsaV3_1G015100
- CsaV3_1G043710
- CsaV3_7G024130
- CsaV3_UNG210150
- CsaV3_1G046680
- CsaV3_5G025740
- CsaV3_1G030840
- CsaV3_3G013420
- CsaV3_1G005600
- CsaV3_4G023550
- CsaV3_3G042410
- CsaV3_1G041230
- CsaV3_3G004330
- CsaV3_6G041600
- CsaV3_5G030270
- CsaV3_6G052210
- CsaV3_3G025000
- CsaV3_1G015710
- CsaV3_6G053190
- CsaV3_2G009680
- CsaV3_2G027790
- CsaV3_1G002410

Photosynthesis > photophosphorylation > linear electron flow (11):
CsaV3_3G000770 CsaV3_3G008160 CsaV3_3G019220 CsaV3_1G014830 CsaV3_3G049310 CsaV3_6G007780 CsaV3_3G013320 CsaV3_3G019210 CsaV3_3G027740 CsaV3_7G010200 CsaV3_6G004230

Photosynthesis > photophosphorylation > cyclic electron flow (3):
CsaV3_2G012500, CsaV3_3G003430, CsaV3_3G011780

Photosynthesis > photophosphorylation > chlororespiration (34):
CsaV3_1G002440, CsaV3_1G007010, CsaV3_1G028410, CsaV3_1G041580, CsaV3_1G045890, CsaV3_1G046240, CsaV3_1G046260, CsaV3_3G005480, CsaV3_3G008130, CsaV3_3G012710, CsaV3_3G016820, CsaV3_3G022840, CsaV3_3G043290, CsaV3_4G006610, CsaV3_4G009160, CsaV3_4G013300, CsaV3_4G023270, CsaV3_4G036020, CsaV3_5G014700, CsaV3_5G020220, CsaV3_5G026270, CsaV3_5G028340, CsaV3_5G033630, CsaV3_5G035360, CsaV3_6G007990,
CsaV3_6G013250, CsaV3_6G014140, CsaV3_6G041610, CsaV3_6G045680, CsaV3_6G049660, CsaV3_7G022180, CsaV3_7G031890, CsaV3_7G033530, CsaV3_UNG210150

Photosynthesis > photophosphorylation > ATP synthase complex (10):
CsaV3_6G049050, CsaV3_7G000370, CsaV3_6G018450, CsaV3_5G038340, CsaV3_1G010750, CsaV3_UNG207830, CsaV3_6G002740, CsaV3_2G032160, CsaV3_3G005120, CsaV3_UNG203700

Identifier: 1.1
Parent bin: Photosynthesis
Child terms with annotated genes: Photosynthesis > photophosphorylation > photosystem II (89); Photosynthesis > photophosphorylation > cytochrome b6/f complex (12); Photosynthesis > photophosphorylation > Cytb6/f to PS-I electron carriers (2); Photosynthesis > photophosphorylation > photosystem I (23); Photosynthesis > photophosphorylation > linear electron flow (11); Photosynthesis > photophosphorylation > cyclic electron flow (3); Photosynthesis > photophosphorylation > chlororespiration (34); Photosynthesis > photophosphorylation > ATP synthase complex (10)
